HOXD11: predicted functional interactions
Reactome functional interaction network. Organism: Homo sapiens.

- HOXD11 has a predicted functional interaction (classifier score) with HOXD12 (0.88).